Organism: Homo sapiens

Predicted complexes listed under this subunit:
1. [this subunit], KCNJ15 [hu.MAP3]
2. MBD4, [this subunit], KCNJ15 [hu.MAP3]

Subunit: PM20D1